EMBL GEMs Flexibacter flexilis DSM 6793, a genome-scale metabolic model of Flexibacter flexilis DSM 6793: subsystems with one or two reactions
The model file names no subsystems; reactions are grouped by the subsystem or pathway that their identifiers have in BiGG, VMH, KEGG or MetaCyc, so a group may be only a fragment of its pathway.

1. 2 succinyl 6 hydroxy 2 4 cyclohexadiene 1 carboxylate synthase, EC 2.2.1.9, 2.5.1.64, 4.1.1.71
   2-Oxoglutarate + H+ + Isochorismate -> 2-Succinyl-6-hydroxy-2,4-cyclohexadiene-1-carboxylate + CO2 + Pyruvate  (cytosol)
   Genes: WP_091507560.1
Subsystem: Ubiquinone and other terpenoid-quinone biosynthesis

1. 3-oxoadipyl-CoA thiolase, EC 2.3.1.174
   Coenzyme A + 3-Oxoadipyl-CoA -> Acetyl-CoA + Succinyl-CoA  (cytosol)
   Genes: WP_091515340.1
Subsystem: Benzoate degradation

1. 4-Aminobutyraldehyde:NAD+ oxidoreductase, EC 1.2.1.3
   4-Aminobutanal + H2O + Nicotinamide adenine dinucleotide phosphate -> 4-Aminobutanoate + 2 H+ + Nicotinamide adenine dinucleotide phosphate - reduced  (cytosol)
   Genes: WP_091505665.1
Subsystem: Urea cycle and metabolism of amino groups

1. Phosphoacetylglucosamine mutase, EC 5.4.2.3
   N-Acetyl-D-glucosamine 6-phosphate <-> N-Acetyl-D-glucosamine 1-phosphate  (cytosol)
Subsystem: Aminosugars metabolism

1. Acetyl-CoA synthase (propionate), EC 6.2.1.17
   ATP + Coenzyme A + Propionate (n-C3:0) -> AMP + Propanoyl-CoA + Diphosphate  (cytosol)
   Genes: WP_091510606.1 or WP_091511167.1
2. Propionyl-CoA carboxylase, EC 6.4.1.3
   ATP + Bicarbonate + Propanoyl-CoA -> ADP + H+ + (S)-Methylmalonyl-CoA + Phosphate  (cytosol)
   Genes: WP_091511272.1 or (WP_091511272.1 and WP_091513587.1)
Subsystem: Propanoate metabolism

1. Deoxycytidine kinase, EC 2.7.1.145, 2.7.1.213, 2.7.1.74
   ATP + Deoxycytidine -> ADP + DCMP + H+  (cytosol)
   Genes: WP_091508735.1
2. Phosphoribosylformylglycinamidine synthase, EC 6.3.5.3
   ATP + N2-Formyl-N1-(5-phospho-D-ribosyl)glycinamide + L-Glutamine + H2O -> ADP + 2-(Formamido)-N1-(5-phospho-D-ribosyl)acetamidine + L-Glutamate + 2 H+ + Phosphate  (cytosol)
   Genes: WP_091511451.1 and WP_091512549.1 and WP_091515790.1
Subsystem: Nucleotides and nucleic acids

1. Adenylate kinase (d form)
   DAMP + DATP <-> 2 DADP  (cytosol)
   Genes: WP_091509848.1
Subsystem: Nucleotides

1. Phosphoribosylaminoimidazole carboxylase, EC 4.1.1.21
   5-amino-1-(5-phospho-D-ribosyl)imidazole + CO2 <-> 5-amino-1-(5-phospho-D-ribosyl)imidazole-4-carboxylate + H+  (cytosol)
   Genes: WP_091509633.1 and WP_091514761.1
Subsystem: IMP Biosynthesis

1. Alcohol dehydrogenase  glycerol  NADP, EC 1.1.1.72
   D-Glyceraldehyde + H+ + Nicotinamide adenine dinucleotide phosphate - reduced -> Glycerol + Nicotinamide adenine dinucleotide phosphate  (cytosol)
   Genes: WP_091505462.1 or WP_091510200.1
2. D-Glyceraldehyde dehydrogenase, EC 1.2.1.3
   D-Glyceraldehyde + H2O + Nicotinamide adenine dinucleotide -> (R)-Glycerate + 2 H+ + Nicotinamide adenine dinucleotide - reduced  (cytosol)
   Genes: WP_091505665.1 or WP_091515257.1
Subsystem: Glycerolipid metabolism

1. Aldehyde dehydrogenase  formaldehyde  NAD, EC 1.2.1.46
   Formaldehyde + H2O + Nicotinamide adenine dinucleotide -> Formate + 2 H+ + Nicotinamide adenine dinucleotide - reduced  (cytosol)
   Genes: WP_091512000.1
Subsystem: Redox Metabolism

1. Aldehyde dehydrogenase (indole-3-acetaldehyde, NAD), EC 1.2.1.3
   H2O + Nicotinamide adenine dinucleotide + Indole 3 acetaldehyde -> 2 H+ + Nicotinamide adenine dinucleotide - reduced + Indole 3 acetate  (cytosol)
   Genes: WP_091515257.1
Subsystem: Tryptophan metabolism

1. FMNH2 dependent monooxygenase
   Reduced FMN + O2 + Taurine -> Aminoacetaldehyde + FMN + H+ + H2O + Sulfite  (cytosol)
2. Aminoacetaldehyde oxidation
   Aminoacetaldehyde + H2O + Nicotinamide adenine dinucleotide -> Glycine + 2 H+ + Nicotinamide adenine dinucleotide - reduced  (cytosol)
   Genes: WP_091505665.1
Subsystem: Sulfur metabolism

1. Allantoin transport in via proton symport
   Allantoin [extracellular space] + H+ [extracellular space] <-> Allantoin [cytosol] + H+ [cytosol]
2. Deoxyadenosine kinase, EC 2.7.1.76
   ATP + Deoxyadenosine -> ADP + DAMP + H+  (cytosol)
   Genes: WP_091508735.1
Subsystem: Purine metabolism

1. Amylose hydrolysis by alpha-1,4-amylase
   199 H2O + Amylose (n=300 repeat units, alpha-1,4-glc) -> 100 D-Glucose + 100 Maltose  (extracellular space)
   Genes: WP_091506400.1
Subsystem: Starch metabolism

1. Anthranilate synthase 2, EC 4.1.3.27
   Chorismate + Ammonium -> Anthranilate + H+ + H2O + Pyruvate  (cytosol)
   Genes: WP_091510718.1 and WP_091515839.1
Subsystem: Phenylalanine, tyrosine and tryptophan biosynthesis

1. Arabinose reductase, EC 1.1.1.2, 1.1.1.21
   L-Arabinose + H+ + Nicotinamide adenine dinucleotide phosphate - reduced <-> Nicotinamide adenine dinucleotide phosphate + L Arabinitol  (cytosol)
   Genes: WP_091509472.1
Subsystem: Carbohydrates and related molecules

1. Beta-glucosidase, EC 3.2.1.74
   H2O + Cellobiose -> 2 D-Glucose  (cytosol)
   Genes: WP_091507215.1
2. Alpha glucosidase, EC 3.2.1.20
   H2O + Maltose -> 2 D-Glucose  (cytosol)
   Genes: WP_091512500.1
Subsystem: Starch and sucrose metabolism

1. Cyanophycinase
   2 H2O + Cyanophycin (multi-Larginyl-poli [L--aspartic acid]) polimer (n+2) -> L-Arginine + L-Aspartate + Cyanophycin (multi-Larginyl-poli [L--aspartic acid]) polimer (n)  (cytosol)
   Genes: WP_091510629.1
2. Cyanophycin sinthetase
   L-Arginine + L-Aspartate + 2 ATP + Cyanophycin (multi-Larginyl-poli [L--aspartic acid]) polimer (n) -> 2 ADP + 2 H+ + 2 Phosphate + Cyanophycin (multi-Larginyl-poli [L--aspartic acid]) polimer (n+2)  (cytosol)
   Genes: WP_091515974.1
Subsystem: cyanophycin metabolism

1. Dihydroneopterin aldolase
   Dihydroneopterin -> Glycolaldehyde + 2 Amino 4 hydroxy 6 hydroxymethyl 7 8 dihydropteridine  (cytosol)
   Genes: WP_091506517.1
2. PABB, EC 2.6.1.85
   Chorismate + Ammonium -> 4-amino-4-deoxychorismate + H2O  (cytosol)
   Genes: WP_091510329.1
Subsystem: Folate biosynthesis

1. DHORD3, EC 1.3.3.1
   (S)-Dihydroorotate + Menaquinone 6 <-> Orotate + Menaquinol 6  (cytosol)
   Genes: WP_091513609.1
Subsystem: UTP/CTP de novo Synthesis

1. 6,7-dihydropteridine reductase, EC 1.5.1.34
   H+ + Nicotinamide adenine dinucleotide - reduced + 6,7-Dihydrobiopterin -> Nicotinamide adenine dinucleotide + Tetrahydrobiopterin  (cytosol)
   Genes: WP_091508789.1
Subsystem: Tetrahydrobiopterin

1. Decaprenyl synthase, EC 2.5.1.91
   Farnesyl diphosphate + 7 Isopentenyl diphosphate -> 7 Diphosphate + All trans Decaprenyl diphosphate  (cytosol)
   Genes: WP_091514298.1
2. Undecaprenyl-diphosphate synthase
   Isopentenyl diphosphate + All trans Decaprenyl diphosphate -> Diphosphate + Undecaprenyl diphosphate  (cytosol)
   Genes: WP_091514298.1
Subsystem: Polyprenyl Metabolism

1. FAS200
   3 H+ + Malonyl-CoA + 2 Nicotinamide adenine dinucleotide phosphate - reduced + Octadecanoate (n-C18:0) -> CO2 + Coenzyme A + H2O + 2 Nicotinamide adenine dinucleotide phosphate + Arachidic acid  (cytosol)
Subsystem: Fatty Acid Metabolism

1. Fatty acid biosynthesis (n-C20:0)
   3 H+ + Malonyl-[acyl-carrier protein] + 2 Nicotinamide adenine dinucleotide phosphate - reduced + Octadecanoyl-ACP (n-C18:0ACP) -> Acyl carrier protein + CO2 + H2O + 2 Nicotinamide adenine dinucleotide phosphate + Eicosanoyl-ACP (n-C20:0)  (cytosol)
Subsystem: Fatty acid synthesis

1. Ferredoxin---NADP+ reductase, EC 1.18.1.2
   H+ + Nicotinamide adenine dinucleotide phosphate + 2 Reduced ferredoxin <-> Nicotinamide adenine dinucleotide phosphate - reduced + 2 Oxidized ferredoxin  (cytosol)
Subsystem: Photosynthesis

1. Galactose 1 phosphate uridylyltransferase, EC 2.7.7.64
   Alpha-D-Galactose 1-phosphate + H+ + UTP <-> Diphosphate + UDPgalactose  (cytosol)
Subsystem: Galactose metabolism

1. Glycine-cleavage complex, EC 1.4.4.2
   Glycine + H+ + Lipoylprotein -> CO2 + S Aminomethyldihydrolipoylprotein  (cytosol)
Subsystem: Glycine, serine and threonine metabolism

1. Glycine cleavage complex, EC 2.1.2.10
   5,6,7,8-Tetrahydrofolate + S Aminomethyldihydrolipoylprotein -> 5,10-Methylenetetrahydrofolate + Ammonium + Dihydrolipolprotein  (cytosol)
   Genes: WP_091511552.1 or (WP_091509917.1 and WP_091511552.1)
Subsystem: One carbon pool by folate

1. Glucan hydrolysis by beta-1,4- and beta-1,3 glucosidase
   3 H2O + Beta-1,3/1,4-glucan (Barley, n=4, Glc beta1->3,4 Glc) -> 4 D-Glucose  (cytosol)
   Genes: WP_091507215.1
2. Glucan hydrolysis by beta-1,4- and beta-1,3 glucosidase
   5 H2O + Beta-1,3/1,4-glucan (Barley, n=6, Glc beta1->3,4 Glc) -> 6 D-Glucose  (cytosol)
   Genes: WP_091507215.1
Subsystem: Glucan Metabolism

1. Glycolate oxidase, EC 1.1.3.15
   Glycolate + O2 -> Glyoxylate + Hydrogen peroxide  (cytosol)
   Genes: WP_091507976.1
2. Glyoxylate oxidase
   Glyoxylate + H2O + Nicotinamide adenine dinucleotide -> 2 H+ + Nicotinamide adenine dinucleotide - reduced + Oxalate  (cytosol)
   Genes: WP_091505665.1
Subsystem: Glyoxylate and dicarboxylate metabolism

1. Glycogen hydrolysis by samylases
   1124 H2O + Glycogen (n=1500 repeat units) (glc alpha 1,4/6 glc) -> 750 D-Glucose + 375 Maltose  (extracellular space)
   Genes: WP_091506400.1
Subsystem: Glycogen Metabolism

1. Glutathione peridoxase, EC 1.11.1.9
   2 Reduced glutathione + Hydrogen peroxide -> Oxidized glutathione + 2 H2O  (cytosol)
   Genes: WP_091516164.1
Subsystem: Glutathione metabolism

1. 3-hydroxycinnamic acid transport via proton symport, reversible
   3-hydroxycinnamic acid [extracellular space] + H+ [extracellular space] <-> 3-hydroxycinnamic acid [cytosol] + H+ [cytosol]
   Genes: WP_091505657.1
2. 3-(3-hydroxyphenyl)propionate transport via proton symport, reversible
   3-(3-hydroxy-phenyl)propionate [extracellular space] + H+ [extracellular space] <-> 3-(3-hydroxy-phenyl)propionate [cytosol] + H+ [cytosol]
   Genes: WP_091505657.1
Subsystem: Putative Transporters

1. HCO3 equilibration reaction, EC 4.2.1.1
   CO2 + H2O <-> H+ + Bicarbonate  (cytosol)
   Genes: WP_091514798.1 (can also be spontaneous)
Subsystem: Butanoate metabolism

1. Isocitrate dehydrogenase (NAD), EC 1.1.1.41
   Isocitrate + Nicotinamide adenine dinucleotide <-> 2-Oxoglutarate + CO2 + Nicotinamide adenine dinucleotide - reduced  (cytosol)
   Genes: WP_091511935.1
Subsystem: Citrate cycle (TCA cycle)

1. LDH D1
   D-Lactate + Menaquinone 6 -> Pyruvate + Menaquinol 6  (cytosol)
Subsystem: Respiratory chain

1. Laminaribiase
   H2O + Laminaribiose -> 2 D-Glucose  (cytosol)
   Genes: WP_091507215.1
Subsystem: Laminarine Metabolism

1. Methylmalonate-semialdehyde dehydrogenase (propanol), EC 1.2.1.87
   Coenzyme A + Nicotinamide adenine dinucleotide + Propanal <-> H+ + Nicotinamide adenine dinucleotide - reduced + Propanoyl-CoA  (cytosol)
Subsystem: 1 2 Propanediol Catabolism

1. Ammomnium proton dissociation
   H+ + Ammonia <-> Ammonium  (cytosol)
   Genes: none (spontaneous)
Subsystem: Other

1. Nucleoside-triphosphatase (ATP), EC 3.6.4.9
   ATP + H2O -> ADP + H+ + Phosphate  (cytosol)
   Genes: WP_091509062.1 or WP_091509513.1 or WP_091513049.1
2. ATP maintenance requirement, EC 3.6.1.15, 3.6.1.3, 3.6.1.5
   ATP + H2O -> ADP + H+ + Phosphate  (cytosol)
   Genes: none (spontaneous)
Subsystem: Biomass and maintenance functions

1. NTRARz
   Nitrate + Reduced thioredoxin -> H2O + Nitrite + Oxidized thioredoxin  (cytosol)
   Genes: WP_091506762.1
Subsystem: Nitrite metabolism

1. Rhamnosyltransferase (LPS O16 antigen biosynthesis)
   DTDP-L-rhamnose + Undecaprenyl diphospho N-acetyl-glucosamine -> DTDP + H+ + Rhamanosyl-N-acetylglucosamyl-undecaprenyl diphosphate  (cytosol)
   Genes: WP_091516949.1
Subsystem: Arabinogalactan biosynthesis

1. Phenylacetic acid transport via outer membrane porin
   Phenylacetic acid [extracellular space] <-> Phenylacetic acid [periplasm]
   Genes: WP_091511834.1
Subsystem: Aromatic Acid Breakdown

1. Pyruvate dehydrogenase (lipoamide), EC 1.2.4.1
   H+ + Pyruvate + Lipoamide -> CO2 + S-Acetyldihydrolipoamide  (cytosol)
   Genes: WP_091509817.1
2. Pyruvate dehydrogenase (dihydrolipoamide) reversible, EC 2.3.1.12
   Coenzyme A + S-Acetyldihydrolipoamide <-> Acetyl-CoA + Dihydrolipoamide  (cytosol)
Subsystem: Gluconeogenesis

1. L-Phenylalanine,tetrahydrobiopterin:oxygen oxidoreductase (4-hydroxylating) Phenylalanine, tyrosine and tryptophan biosynthesis EC:1.14.16.1
   O2 + L-Phenylalanine + Tetrahydrobiopterin -> H2O + L-Tyrosine + 6,7-Dihydrobiopterin  (cytosol)
   Genes: WP_091514133.1
Subsystem: Homogentisate Pathway

1. Polyphosphate kinase
   ATP + Diphosphate -> ADP + Inorganic triphosphate  (cytosol)
   Genes: WP_091513762.1
Subsystem: Respiration

1. Phosphoribulokinase, EC 2.7.1.19
   ATP + D-Ribulose 5-phosphate -> ADP + H+ + D-Ribulose 1,5-bisphosphate  (cytosol)
   Genes: WP_091509991.1
Subsystem: Calvin cycle/Pentose phosphate pathway

1. Pyridoxine oxidase, EC 1.4.3.5
   O2 + Pyridoxine -> Hydrogen peroxide + Pyridoxal  (cytosol)
   Genes: WP_091507792.1
Subsystem: Vitamin B6 metabolism

1. Pyridoxal oxidase, EC 1.4.3.5
   2 Hydrogen peroxide + Pyridoxamine -> 2 H2O + Ammonium + 0.5 O2 + Pyridoxal  (cytosol)
   Genes: WP_091507792.1
Subsystem: Pyridoxine Metabolism

1. Raffinose hydrolase, EC 3.2.1.26
   H2O + Raffinose -> D-Fructose + Melibiose  (periplasm)
Subsystem: Alternate Carbon source

1. Ribulose-bisphosphate carboxylase, EC 4.1.1.39
   O2 + D-Ribulose 1,5-bisphosphate -> 2-Phosphoglycolate + 3-Phospho-D-glycerate + 2 H+  (cytosol)
Subsystem: Carbon fixation

1. Succinyl-coA reductase (NADPH), EC 1.2.1.76
   H+ + Nicotinamide adenine dinucleotide phosphate - reduced + Succinyl-CoA <-> Coenzyme A + Nicotinamide adenine dinucleotide phosphate + Succinic semialdehyde  (cytosol)
   Genes: WP_091505739.1
Subsystem: Oxidoreduction of electron transfer metabolites

1. Sucrose transport in via ABC transport
   ATP [cytosol] + H2O [cytosol] + Sucrose [extracellular space] -> ADP [cytosol] + H+ [cytosol] + Phosphate [cytosol] + Sucrose [cytosol]
Subsystem: SUC transport

1. DTDP-4-dehydrorhamnose reductase, EC 1.1.1.133
   DTDP-L-rhamnose + Nicotinamide adenine dinucleotide phosphate <-> DTDP-4-dehydro-6-deoxy-L-mannose + H+ + Nicotinamide adenine dinucleotide phosphate - reduced  (cytosol)
   Genes: WP_091511126.1
Subsystem: Lipopolysaccharide biosynthesis

1. Hydrogen peroxide reductase (thioredoxin), EC 1.11.1.16
   Hydrogen peroxide + Reduced thioredoxin -> 2 H2O + Oxidized thioredoxin  (cytosol)
   Genes: (WP_091506248.1 and WP_091507175.1) or (WP_091506747.1 and WP_091512334.1) or (WP_091506747.1 and WP_091514334.1)
Subsystem: Cofactor and Prosthetic Group Metabolism

1. Exo-xylosidase
   2 H2O + Xylotriose <-> 3 D-Xylose  (cytosol)
   Genes: WP_091507215.1
2. Exo-xylosidase
   H2O + Xylobiose <-> 2 D-Xylose  (cytosol)
   Genes: WP_091507215.1
Subsystem: Xylan Metabolism